A KEGG organism pathway
Organism: Neisseria weaveri (Prokaryotes > Bacteria > Betaproteobacteria > Neisseria)
Derived from the reference map by orthology, which does not show that the pathway is active here.

## Genes
  cysE (SAMEA3174300_0177): protein CysE [K00640; EC 2.3.1.30]

Name of this pathway: Exopolysaccharide biosynthesis - Neisseria weaveri
KEGG pathway nwe00543
Class: Metabolism > Glycan biosynthesis and metabolism

Extracellular polysaccharides or exopolysaccharides (EPS) are diverse macromolecules synthesized by microorganisms and secreted into the surrounding environment. Major parts of biofilms for bacterial communities are formed by exopolysaccharides, such as colonic acid, alginate, Psl polysaccharide, poly-N-acetyl-glucosamine and vibrio polysaccharide. Other examples of EPSs include amylovoran and stewartan in plant-pathogenic bacteria, as well as industrially used xanthan.
